One subsystem of ecMitoYeast_batch_w_carriers (mitoYeast-GEM), a genome-scale metabolic model of Saccharomyces cerevisiae S288C: 5 reactions and 5 genes.

1. dolichyl-phosphate-mannose--protein mannosyltransferase (arm)
   dolichyl D-mannosyl phosphate => pmet_r_0362  (endoplasmic reticulum)
   Genes: (PMT2 and PMT1) or PMT5 or PMT4 or PMT3

2. dolichyl-phosphate-mannose--protein mannosyltransferase (No1)
   0.05176 holo_prot_P31382 [cytoplasm] + 0.05176 holo_prot_P33775 [cytoplasm] + pmet_r_0362 [endoplasmic reticulum] => dolichyl phosphate [endoplasmic reticulum] + H+ [endoplasmic reticulum] + mannan [endoplasmic reticulum]
   Genes: PMT2 and PMT1

3. dolichyl-phosphate-mannose--protein mannosyltransferase (No2)
   3.91788e-06 holo_prot_P52867 [cytoplasm] + pmet_r_0362 [endoplasmic reticulum] => dolichyl phosphate [endoplasmic reticulum] + H+ [endoplasmic reticulum] + mannan [endoplasmic reticulum]
   Genes: PMT5

4. dolichyl-phosphate-mannose--protein mannosyltransferase (No3)
   0.05176 holo_prot_P46971 [cytoplasm] + pmet_r_0362 [endoplasmic reticulum] => dolichyl phosphate [endoplasmic reticulum] + H+ [endoplasmic reticulum] + mannan [endoplasmic reticulum]
   Genes: PMT4

5. dolichyl-phosphate-mannose--protein mannosyltransferase (No4)
   0.05176 holo_prot_P47190 [cytoplasm] + pmet_r_0362 [endoplasmic reticulum] => dolichyl phosphate [endoplasmic reticulum] + H+ [endoplasmic reticulum] + mannan [endoplasmic reticulum]
   Genes: PMT3

Subsystem: Mannose type O-glycan biosynthesis